Organism: Vanilla planifolia
Source: MapMan bin assignment (PLAZA 5.0)

Component TAC5 (1):
HPP92_025384

FSD2-interacting component PRDA1 (2):
HPP92_024262, HPP92_024258

Component TAC7 (1):
HPP92_020186

Component TAC9 (1):
HPP92_010776

Component TAC13 (1):
HPP92_014289

Component TAC16 (1):
HPP92_012610

Component TAC17 (2):
HPP92_015996, HPP92_022055

Component PRIN2 (2):
HPP92_017073, HPP92_010213

MapMan bin: RNA biosynthesis > organelle machinery > RNA polymerase activities > plastid-encoded RNA polymerase (PEP) complex > regulatory co-factor components
Identifier: 15.6.1.2.3
Parent bin: RNA biosynthesis > organelle machinery > RNA polymerase activities > plastid-encoded RNA polymerase (PEP) complex
Child terms with annotated genes: RNA biosynthesis > organelle machinery > RNA polymerase activities > plastid-encoded RNA polymerase (PEP) complex > regulatory co-factor components > component TAC5 (1); RNA biosynthesis > organelle machinery > RNA polymerase activities > plastid-encoded RNA polymerase (PEP) complex > regulatory co-factor components > FSD2-interacting component PRDA1 (2); RNA biosynthesis > organelle machinery > RNA polymerase activities > plastid-encoded RNA polymerase (PEP) complex > regulatory co-factor components > component TAC7 (1); RNA biosynthesis > organelle machinery > RNA polymerase activities > plastid-encoded RNA polymerase (PEP) complex > regulatory co-factor components > component TAC9 (1); RNA biosynthesis > organelle machinery > RNA polymerase activities > plastid-encoded RNA polymerase (PEP) complex > regulatory co-factor components > component TAC13 (1); RNA biosynthesis > organelle machinery > RNA polymerase activities > plastid-encoded RNA polymerase (PEP) complex > regulatory co-factor components > component TAC16 (1); RNA biosynthesis > organelle machinery > RNA polymerase activities > plastid-encoded RNA polymerase (PEP) complex > regulatory co-factor components > component TAC17 (2); RNA biosynthesis > organelle machinery > RNA polymerase activities > plastid-encoded RNA polymerase (PEP) complex > regulatory co-factor components > component PRIN2 (2)
